One subsystem of Gut microbiome atlas model msp_1186, a genome-scale metabolic model of [Corallococcus] sp. CAG:1435 (metagenomic species pangenome msp_1186): 10 reactions.
The model file names no subsystems; reactions are grouped by the subsystem or pathway that their identifiers have in BiGG, VMH, KEGG or MetaCyc, so a group may be only a fragment of its pathway.

1. ATP:4-amino-5-hydroxymethyl-2-methylpyrimidine 5-phosphotransferase, EC 2.7.1.49
   ATP + Toxopyrimidine -> ADP + 4-Amino-5-phosphomethyl-2-methylpyrimidine  (cytosol)

2. ATP:4-amino-2-methyl-5-phosphomethylpyrimidine phosphotransferase, EC 2.7.4.7
   ATP + 4-Amino-5-phosphomethyl-2-methylpyrimidine <-> ADP + 4-Amino-2-methyl-5-diphosphomethylpyrimidine  (cytosol)

3. 2-Methyl-4-amino-5-hydroxymethylpyrimidine-diphosphate:4-methyl-5-, EC 2.5.1.3
   H+ + 4-Methyl-5--2-phosphoethyl-thiazole + 4-Amino-2-methyl-5-diphosphomethylpyrimidine <-> PPi + Thiamine phosphate  (cytosol)

4. thiamin phosphatase, extracellular, EC 3.1.3.-, 3.1.3.2
   H2O + Thiamine phosphate -> Phosphate + H+ + Thiamin  (cytosol)

5. ATP:thiamin pyrophosphotransferase, EC 2.7.6.2
   ATP + Thiamin -> AMP + TPP  (cytosol)

6. Thiamin diphosphate phosphohydrolase, EC 3.6.1.15
   H2O + TPP -> Phosphate + H+ + Thiamine phosphate  (cytosol)

7. ATP:thiamin pyrophosphotransferase, EC 2.7.4.15, 2.7.6.2
   ATP + TPP <-> ADP + Thiamin triphosphate  (cytosol)

8. ATP:4-methyl-5-(2-hydroxyethyl)-thiazole 2-phosphotransferase, EC 2.7.1.50
   ATP + 4-Methyl-5--2-hydroxyethyl-thiazole -> ADP + 4-Methyl-5--2-phosphoethyl-thiazole  (cytosol)

9. 1-Deoxy-D-xylulose-5-phosphate pyruvate-lyase (carboxylating), EC 2.2.1.7
   Pyruvate + H+ + Glyceraldehyde3-phosphate -> CO2 + 1-deoxy-D-xylulose5-phosphate  (cytosol)

10. L-cysteine:[ThiI] sulfurtransferase, EC 2.8.1.7
   L-Cysteine + C15811 <-> L-Alanine + C15812  (cytosol)

Subsystem: Thiamine metabolism